Type V secretion system in Rosistilla oblonga CA51

Genome GCF_007751715.1 (Planctomycetota); 1 of 4 orthologous groups present.

- FhaC, Two-partner (type Vb) secretion system  protein, HlyB/FhaC/ShlB/HecB family (COG2831): CA51_RS17845 (WP_145122582.1, 585 aa)
Not found in this genome: TamB (COG2911), Hia (COG5295), EstA (COG5571)
